Organism: Enterovibrio norvegicus FF-454. Proteins placed by automatic annotation (unreviewed entries).

Sub-pathway: formate from pyruvate
Step 1 of 1: formate C-acetyltransferase (EC 2.3.1.54). Genes: A1OK_19660 (A0A1E5CBA0)
  formate + acetyl-CoA = pyruvate + CoA [RHEA:11844]

Pathway: pyruvate fermentation (fermentation) in Enterovibrio norvegicus FF-454.
